Target: D3ZZQ0
Organism: Rattus norvegicus (translated from human by orthology)
Evidence: text mining, prediction, high-throughput screens or automatic expansion of pathway diagrams; not curated as such by hand
Identifier: D3ZZQ0

Text-mined or predicted regulation:
1. Phosphorylation at Thr187 by Tnik [REACH; PMID 26645429]; Taok1 [Sparser; PMID 31042012]